Iron-sulfur cluster biosynthesis in Desulfoscipio geothermicus DSM 3669

Class: Cofactor biosynthesis. Proteins placed by automatic annotation (unreviewed entries).

Member: cysteine desulfurase (EC 2.8.1.7). Genes: iscS (SAMN05660706_108115, A0A1I6DCB2)
  (sulfur carrier)-H + L-cysteine = (sulfur carrier)-SH + L-alanine [RHEA:43892]
